A/V-type ATP synthase in Paraconexibacter antarcticus 02-257

Genome GCF_024220175.1 (Actinomycetota); 1 of 8 orthologous groups present.

- NtpH, Archaeal/vacuolar-type H+-ATPase subunit H (COG2811; EC 7.1.2.2): NBH00_RS17295 (WP_254569842.1, 154 aa)
Not found in this genome: NtpA (COG1155), NtpB (COG1156), NtpI (COG1269), NtpE (COG1390), NtpD (COG1394), NtpF (COG1436), NtpC (COG1527)
